Gut microbiome atlas model msp_1245, a genome-scale metabolic model of Parvimonas sp. KA00067 (metagenomic species pangenome msp_1245): subsystems with one or two reactions
The model file names no subsystems; reactions are grouped by the subsystem or pathway that their identifiers have in BiGG, VMH, KEGG or MetaCyc, so a group may be only a fragment of its pathway.

- H2O + PPi => 2 Phosphate + 2 H+ in the cytosol. Pyrophosphate phosphohydrolase (EC 3.6.1.1), no gene assigned.
Subsystem: (aminomethyl)phosphonate degradation

- NAD + CoA + Pyruvate => NADH + CO2 + Acetyl-CoA in the cytosol. pyruvate:NAD+ 2-oxidoreductase (CoA-acetylating) (EC 1.2.4.1, 1.8.1.4, 2.3.1.12, 1.2.1.51), no gene assigned.
Subsystem: pyruvate fermentation to acetate and lactate I

- 2 O2- => O2 + H2O2 in the cytosol. Superoxide:superoxide oxidoreductase (EC 1.15.1.1), no gene assigned.
Subsystem: superoxide radicals degradation

- L-Lysine + H+ => CO2 + Cadaverine in the cytosol. L-Lysine carboxy-lyase (EC 4.1.1.18), no gene assigned.
- Glycine + 4-Trimethylammoniobutanal <=> 3-Hydroxy-N6,N6,N6-trimethyl-L-lysine in the cytosol. 5,10-Methylenetetrahydrofolate:glycine hydroxymethyltransferase (EC 2.1.2.1, 4.1.2.-), no gene assigned.
Subsystem: Lysine degradation

- L-Aspartate + H+ => CO2 + beta-Alanine in the cytosol. L-Aspartate 1-carboxy-lyase (EC 4.1.1.11, 4.1.1.15), no gene assigned.
- Acrylyl-CoA + FADH2 => FAD + Propionyl-CoA in the cytosol. Propanoyl-CoA:(acceptor) 2,3-oxidoreductase (EC 1.3.99.3), no gene assigned.
Subsystem: beta-Alanine metabolism

- MTTL + O-Acetyl-L-homoserine => Acetate + L-Methionine + H+ in the cytosol. O-Acetyl-L-homoserine acetate-lyase (adding methanethiol) (EC 2.5.1.49, 4.2.99.10), no gene assigned.
Subsystem: S-methyl-5-thio-alpha-D-ribose 1-phosphate degradation II

- H2O + 2 H+ + Citrulline => CO2 + NH3 + Ornithine in the cytosol. L-Citrulline N5-carbamoyldihydrolase (EC 3.5.1.20), no gene assigned.
Subsystem: L-proline biosynthesis II (from arginine)

- D-fructose-6-phosphate + Glyceraldehyde3-phosphate <=> D-Xylulose5-phosphate + D-Erythrose4-phosphate in the cytosol. D-Fructose 6-phosphate:D-glyceraldehyde-3-phosphate glycolaldehyde (EC 2.2.1.1), no gene assigned.
- Sedoheptulose 1,7-bisphosphate <=> Glycerone-phosphate + D-Erythrose4-phosphate in the cytosol. Sedoheptulose 1,7-bisphosphate D-glyceraldehyde-3-phosphate-lyase (EC 4.1.2.13), no gene assigned.
Subsystem: Carbon fixation in photosynthetic organisms

- H2O + Inositol 1-phosphate => Phosphate + H+ + L-Inositol in the cytosol. myo-Inositol 1-phosphate phosphahydrolase (EC 3.1.3.25), no gene assigned.
- H2O + Inositol 4-phosphate => Phosphate + H+ + L-Inositol in the cytosol. myo-Inositol 4-phosphate phosphahydrolase (EC 3.1.3.25), no gene assigned.
Subsystem: Inositol phosphate metabolism

- HMG-CoA <=> Acetyl-CoA + Acetoacetate in the cytosol. (S)-3-Hydroxy-3-methylglutaryl-CoA acetoacetate-lyase (EC 4.1.3.4), no gene assigned.
Subsystem: Synthesis and degradation of ketone bodies

- UDP-galactose + Undecaprenylphosphate <=> UMP + alpha-D-Galactosyl-diphosphoundecaprenol in the cytosol. UDP galactose:undecaprenyl-phosphate galactose phosphotransferase (EC 2.7.8.6), no gene assigned.
Subsystem: succinoglycan biosynthesis

- ATP + Sedoheptulose7-phosphate => ADP + Sedoheptulose 1,7-bisphosphate in the cytosol. ATP:Sedoheptulose 7-phosphate 1-phosphotransferase (EC 2.7.1.11), no gene assigned.
Subsystem: sedoheptulose bisphosphate bypass

- NADH + H+ + Retinal => NAD + Retinol in the cytosol. Retinol:NAD+ oxidoreductase (EC 1.1.1.105, 1.1.1.1), no gene assigned.
Subsystem: Retinol metabolism

- 2-Oxoglutarate + L-Isoleucine <=> L-Glutamate + 3MOP in the cytosol. L-Isoleucine:2-oxoglutarate aminotransferase (EC 2.6.1.42), no gene assigned.
- FADH2 + Dimethylacryloyl-CoA => FAD + Isovaleryl-CoA in the cytosol. 3-Methylbutanoyl-CoA:(acceptor) 2,3-oxidoreductase (EC 1.3.99.3, 1.3.99.10), no gene assigned.
Subsystem: Valine, leucine and isoleucine degradation

- Pyruvate + L-Aspartate4-semialdehyde => 2 H2O + H+ + Dihydrodipicolinate in the cytosol. L-Aspartate-4-semialdehyde hydro-lyase (adding pyruvate and (EC 4.2.1.52), no gene assigned.
Subsystem: L-lysine biosynthesis I

- ATP + CoA + H+ + 4-Hydroxyphenylacetate => PPi + AMP + 4-Hydroxyphenylacetyl-CoA in the cytosol. 4-Hydroxyphenylacetate:CoA ligase (AMP-forming) (EC 6.2.1.30, 6.2.1.-), no gene assigned.
- NADH + H+ + 3,4-Dihydroxymandelaldehyde => NAD + 3,4-Dihydroxyphenylethyleneglycol in the cytosol. 3,4-Dihydroxyphenylethyleneglycol:NAD+ oxidoreductase (EC 1.1.1.1), no gene assigned.
Subsystem: Tyrosine metabolism

- NADP + Hg => NADPH + H+ + Hg2+ in the cytosol. Hg:NADP+ oxidoreductase (EC 1.16.1.1), no gene assigned.
Subsystem: phenylmercury acetate degradation

- HCN + Mercaptopyruvate <=> Pyruvate + H+ + Thiocyanate in the cytosol. 3-mercaptopyruvate:cyanide sulfurtransferase (EC 2.8.1.2), no gene assigned.
Subsystem: L-cysteine degradation III

- Pyruvate + Ciliatine <=> L-Alanine + Phosphonoacetaldehyde in the cytosol. (2-Aminoethyl)phosphonate:pyruvate aminotransferase (EC 2.6.1.37), no gene assigned.
Subsystem: Phosphonate and phosphinate metabolism

- H2O + 3-Ketolactose => beta-D-Glucose + 3-Keto-beta-D-galactose in the cytosol. 3-Ketolactose galactohydrolase (EC 3.2.1.23), no gene assigned.
Subsystem: lactose degradation II

- NADH + FMN + H+ => NAD + FMNH2 in the cytosol. FMNH2:NAD+ oxidoreductase (EC 1.5.1.29), no gene assigned.
- NADPH + FMN + H+ => NADP + FMNH2 in the cytosol. FMNH2:NADP+ oxidoreductase (EC 1.5.1.29), no gene assigned.
Subsystem: Butirosin and neomycin biosynthesis

- S-Adenosyl-L-methionine + 24-Methylene lophenol => S-Adenosyl-homocysteine + H+ + 24-Ethylidene lophenol in the cytosol. S-adenosyl-L-methionine:24-methylenelophenol C-methyltransferase (EC 2.1.1.143), no gene assigned.
Subsystem: Steroid biosynthesis

- S-Adenosyl-L-methionine + 5-Hydroxyferuloyl-CoA <=> S-Adenosyl-homocysteine + H+ + Sinapoyl-CoA in the cytosol. S-adenosyl-L-methionine:caffeoyl-CoA 3-O-methyltransferase (EC 2.1.1.104), no gene assigned.
Subsystem: Phenylpropanoid biosynthesis

- ribose-5-phosphate + Aminofructose 6-phosphate => Sedoheptulose7-phosphate + Iminoerythrose 4-phosphate in the cytosol. sedoheptulose-7-phosphate:D-glyceraldehyde-3-phosphate (EC 2.2.1.1), no gene assigned.
Subsystem: Biosynthesis of ansamycins

- Acetate + Quinol => H2O + 4-Hydroxyphenylacetate in the cytosol. aryl-ester hydrolase (EC 3.1.1.2), no gene assigned.
Subsystem: Bisphenol degradation

- NADH + H+ + 1-Naphthaldehyde => NAD + 1-Naphthalenemethanol in the cytosol. alcohol:NAD+ oxidoreductase (EC 1.1.1.1), no gene assigned.
- NADH + H+ + 2-Naphthaldehyde => NAD + (2-Naphthyl)methanol in the cytosol. alcohol:NAD+ oxidoreductase (EC 1.1.1.1), no gene assigned.
Subsystem: Naphthalene degradation

- FADH2 + 5-Carboxy-2-pentenoyl-CoA => FAD + Adipyl-CoA in the cytosol. dicarboxylate acyl-coa dehydrogenase (c6:0) (EC 1.3.99.-), no gene assigned.
Subsystem: Caprolactam degradation

- 2 GSH + 5(S)-HPETE => H2O + Oxidized glutathione + 5-HETE in the cytosol. Glutathione: 5-HPETE oxidoreductase (EC 1.11.1.9), no gene assigned.
- 2 GSH + 15(S)-HPETE => H2O + Oxidized glutathione + 15(S)-HETE in the cytosol. Glutathione: 15-HPETE oxidoreductase (EC 1.11.1.9), no gene assigned.
Subsystem: Arachidonic acid metabolism

- NADH + H+ + Chloral hydrate => H2O + NAD + Trichloroethanol in the cytosol. Trichloroethanol:NAD+ oxidoreductase (EC 1.1.1.1), no gene assigned.
Subsystem: Metabolism of xenobiotics by cytochrome P450

- Oxalate + Formyl-CoA <=> Formate + Oxalyl-CoA in the cytosol. formyl-CoA:oxalate CoA-transferase (EC 2.8.3.16), no gene assigned.
Subsystem: oxalate degradation II

- GDP-mannose + Dolichyl phosphate <=> GDP + Dolichyl phosphate D-mannose in the cytosol. GDPmannose:dolichyl-phosphate O-beta-D-mannosyltransferase (EC 2.4.1.83), no gene assigned.
Subsystem: N-Glycan biosynthesis

- S-Ribosylhomocysteine => Homocysteine + 4-5-dihydroxy-2-3-pentanedione in the cytosol. S-(5-deoxy-D-ribos-5-yl)-L-homocysteine homocysteine-lyase (EC 4.4.1.21), no gene assigned.
Subsystem: S-adenosyl-L-methionine cycle I

- Acyl-CoA + 1-Alkyl-sn-glycero-3-phosphate => CoA + 2-Acyl-1-alkyl-sn-glycero-3-phosphate in the cytosol. Acetyl-CoA:1-alkyl-sn-glycero-3-phosphate 2-O-acetyltransferase (EC 2.3.1.51), no gene assigned.
Subsystem: Ether lipid metabolism

- H2O + GM2 => N-Acetyl-D-chondrosamine + GM3 in the cytosol. N-Acetyl-D-galactosaminyl-(N-acetylneuraminyl)-D-galactosyl-D- (EC 3.2.1.52), no gene assigned.
Subsystem: Glycosphingolipid biosynthesis - ganglio series

- S-Adenosyl-L-methionine + Methylarsonite <=> S-Adenosyl-homocysteine + 2 H+ + Cacodylate in the cytosol. S-adenosyl-L-methionine:methylarsonite As-methyltransferase (EC 2.1.1.137), no gene assigned.
Subsystem: arsenate detoxification I (glutaredoxin)

- H2O + Ala-Ala <=> 2 D-Alanine in the cytosol. D-Ala-D-Ala dipeptidase (EC 3.4.13.22, 3.4.17.14), no gene assigned.
Subsystem: vancomycin resistance I

- NADPH + H+ + 3-Oxostearoyl-CoA => NADP + 3-Hydroxystearoyl-CoA in the cytosol. rxn07573 (EC 1.1.1.-), no gene assigned.
Subsystem: Biosynthesis of unsaturated fatty acids

- ATP + H+ + Lipoate <=> PPi + Lipoyl-AMP in the cytosol. ATP:lipoate adenylyltransferase (EC 2.7.7.63), no gene assigned.
- Lipoyl-AMP + Apoprotein => AMP + H+ + Protein N6-(lipoyl)lysine in the cytosol. rxn07585 (EC 2.7.7.63), no gene assigned.
Subsystem: Lipoic acid metabolism

- PLCT + (E)-Cinnamoyl-CoA <=> (E)-Cinnamate + (R)-Phenyllactyl-CoA in the cytosol. (E)-cinnamoyl-CoA:(R)-phenyllactate CoA-transferase (EC 2.8.3.17), no gene assigned.
Subsystem: Tropane, piperidine and pyridine alkaloid biosynthesis

- NAD + CoA + 2-Oxoglutarate => NADH + CO2 + Succinyl-CoA in the cytosol. 2-Oxogluterate dehydrogenase (EC 1.2.4.2, 1.8.1.4, 2.3.1.61), no gene assigned.
Subsystem: superpathway of cytosolic glycolysis (plants), pyruvate dehydrogenase and TCA cycle

- Acetyl-CoA + Spermidine => CoA + H+ + N1-Acetylspermidine in the cytosol. Spermidine acetyltransferase (EC 2.3.1.57), no gene assigned.
Subsystem: spermine and spermidine degradation I

- Glycerol-3-phosphate + strcoa => CoA + 1-octadecanoyl-sn-glycerol 3-phosphate in the cytosol. stearoyl-glycerol-3-phosphate O-acyltransferase (EC 2.3.1.15), no gene assigned.
Subsystem: superpathway of phospholipid biosynthesis I (bacteria)

- H2O + Luteolin 7-O-[beta-D-glucuronosyl-(1->2)-beta-D-glucuronide]-4'-O-beta-D- glucuronide => Glucuronate + Luteolin 7-O-beta-D-diglucuronide in the cytosol. beta-D-glucuronoside glucuronosohydrolase (EC 3.2.1.31), no gene assigned.
Subsystem: Flavone and flavonol biosynthesis

- NADPH + H+ + 1,5-Anhydro-D-fructose => NADP + 1,5-Anhydro-D-mannitol in the cytosol. 1,5-anhydro-D-mannitol:NADP+ oxidoreductase (EC 1.1.1.292), no gene assigned.
Subsystem: 1,5-anhydrofructose degradation

- H2O + O2 + S-Sulfanylglutathione => GSH + Sulfite in the cytosol. S-sulfanylglutathione:oxygen oxidoreductase (EC 1.13.11.18), no gene assigned.
Subsystem: sulfide oxidation III (persulfide dioxygenase)

- NAD + trans-3-Chloro-2-propene-1-ol <=> NADH + H+ + 3-Chloroallyl aldehyde in the cytosol. trans-3-Chloro-2-propene-1-ol:NAD+ oxidoreductase (EC 1.1.1.1), no gene assigned.
- NAD + cis-3-Chloro-2-propene-1-ol <=> NADH + H+ + cis-3-Chloroallyl aldehyde in the cytosol. cis-3-Chloro-2-propene-1-ol:NAD+ oxidoreductase (EC 1.1.1.1), no gene assigned.
Subsystem: Chloroalkane and chloroalkene degradation

- ADP [cytosol] + Phosphate [cytosol] + 4 H+ [extracellularC] => H2O [cytosol] + ATP [cytosol] + 3 H+ [cytosol]. ATP synthase (four protons for one ATP) (periplasm) (EC 3.6.3.14, 7.1.2.2), no gene assigned.
Subsystem: ATP biosynthesis

- ADP + Phosphate + Isovaleryl-CoA => ATP + CoA + Isovaleric acid in the cytosol. 4-Methyl-2-oxopentanoate:NAD+ oxidoreductase (EC 1.2.1.25), no gene assigned.
Subsystem: L-leucine degradation I